Streptomycin biosynthesis in Johnevansia muelleri (SeqCode)
Subsystem of KBase model GCF_000953435.1, a genome-scale metabolic model of Johnevansia muelleri (SeqCode). It holds 5 reactions and 1 gene.
The model file names no subsystems; reactions are grouped by the subsystem or pathway that their identifiers have in BiGG, VMH, KEGG or MetaCyc, so a group may be only a fragment of its pathway.

reaction | equation | compartment | EC | gene rule | PMID
rxn00216_c0: ATP:D-glucose 6-phosphotransferase | ATP + D-Glucose ⇌ ADP + H+ + D-glucose-6-phosphate | cytosol | 2.7.1.1, 2.7.1.2 | CEM_RS00805 | -
rxn01675_c0: dTTP:alpha-D-glucose-1-phosphate thymidylyltransferase | Glucose-1-phosphate + TTP → PPi + dTDPglucose | cytosol | 2.7.7.24 | - | -
rxn01997_c0: dTDPglucose 4,6-hydro-lyase | dTDPglucose → H2O + dTDP-4-oxo-6-deoxy-D-glucose | cytosol | 4.2.1.46 | - | -
rxn02000_c0: dTDP-4-dehydro-6-deoxy-D-glucose 3,5-epimerase | dTDP-4-oxo-6-deoxy-D-glucose → dTDP-4-oxo-L-rhamnose | cytosol | 5.1.3.13 | - | -
rxn02003_c0: dTDP-6-deoxy-L-mannose:NADP+ 4-oxidoreductase | NADPH + H+ + dTDP-4-oxo-L-rhamnose → NADP + dTDP-rhamnose | cytosol | 1.1.1.133 | - | -